craniofacial dysmorphism, skeletal anomalies, and impaired intellectual development syndrome 1
Mus musculus, Rat Genome Database disease ontology annotations

A craniofacial dysmorphism, skeletal anomalies, and mental retardation syndrome that is characterized by cranial involvement with macrocrania at birth, brachycephaly, anomalies of middle fossa structures including hypoplasia of corpus callosum, enlargement of septum pellucidum, and dilated lateral ventricles, as well as cortical atrophy and hypodensity of the gray matter and that has material basis in homozygous mutation in the TMCO1 gene on chromosome 1q24.

Identifier: DOID:0081124
Synonyms: CFSMR1; CRANIOFACIAL DYSMORPHISM, SKELETAL ANOMALIES, AND IMPAIRED INTELLECTUAL DEVELOPMENT 1
Parent terms: is a autosomal recessive disease; is a craniofacial dysmorphism, skeletal anomalies, and mental retardation syndrome
Evidence codes: ISO sequence orthology

Genes annotated directly (1):
- Tmco1 (transmembrane and coiled-coil domains 1): ISO from OMIM
